Organism: Oryza sativa ssp. japonica
Source: MapMan bin assignment (PLAZA 5.0)

Genes assigned to this bin (1):
- LOC4337073 (uncharacterized LOC4337073)

MapMan bin: Vesicle trafficking > post-Golgi trafficking > clathrin coated vesicle (CCV) machinery > AP-5 cargo adaptor complex > large subunit zeta (AP5Z)
Identifier: 22.3.1.6.1
Parent bin: Vesicle trafficking > post-Golgi trafficking > clathrin coated vesicle (CCV) machinery > AP-5 cargo adaptor complex
